# Nutrient uptake > nitrogen assimilation > ammonium assimilation > glutamate synthase activities

Organism: Saccharum spontaneum
Source: MapMan bin assignment (PLAZA 5.0)

Nutrient uptake > nitrogen assimilation > ammonium assimilation > glutamate synthase activities > Fd-dependent glutamate synthase (Fd-GOGAT) (1):
- Sspon.02G0001660-1P

Nutrient uptake > nitrogen assimilation > ammonium assimilation > glutamate synthase activities > NADH-dependent glutamate synthase (NADH-GOGAT) (4):
Sspon.03G0009080-1A, Sspon.03G0009080-1P, Sspon.03G0009080-3C, Sspon.07G0002550-3C

Identifier: 25.1.4.2
Parent bin: Nutrient uptake > nitrogen assimilation > ammonium assimilation
Child terms with annotated genes: Nutrient uptake > nitrogen assimilation > ammonium assimilation > glutamate synthase activities > Fd-dependent glutamate synthase (Fd-GOGAT) (1); Nutrient uptake > nitrogen assimilation > ammonium assimilation > glutamate synthase activities > NADH-dependent glutamate synthase (NADH-GOGAT) (4)
